Fatty acid beta-oxidation in Rothia koreensis

Class: Lipid metabolism. Proteins placed by automatic annotation (unreviewed entries).

Member: 3-hydroxyacyl-CoA dehydrogenase (EC 1.1.1.35). Genes: GMA10_05660 (A0A7K1LID7)
  a (3S)-3-hydroxyacyl-CoA + NAD(+) = a 3-oxoacyl-CoA + NADH + H(+) [RHEA:22432]
